Organism: Candidatus Phycorickettsia trachydisci. Proteins placed by automatic annotation (unreviewed entries).

Member: ribonucleoside-diphosphate reductase (EC 1.17.4.1). Genes: phytr_3220 (A0A2P1P7N6), phytr_3210 (A0A2P1P7Q6)
  a 2'-deoxyribonucleoside 5'-diphosphate + [thioredoxin]-disulfide + H2O = a ribonucleoside 5'-diphosphate + [thioredoxin]-dithiol [RHEA:23252]

Pathway: DNA replication (genetic information processing) in Candidatus Phycorickettsia trachydisci.
